Rps9
Organism: Mus musculus (translated from human by orthology)
Evidence: text mining, prediction, high-throughput screens or automatic expansion of pathway diagrams; not curated as such by hand
Identifier: Q6ZWN5
Protein name: Small ribosomal subunit protein uS4

Text-mined or predicted regulation:
1. Transcription factors without a cited paper, each regulates transcription of Rps9: Cebpa, Ctcf, E2f4, Ets1, Foxa1, Hnf4a, Mitf, Runx1, Spi1, Tal1 [PAZAR, DoRothEA confidence D]; Gtf2b, Smarca4, Tbp [ENCODE-proximal]; Srebf1 [ReMap, DoRothEA confidence D]; Stat1 [ENCODE-proximal, HOCOMOCO, PAZAR, DoRothEA confidence C]